Lysosome - Arachis duranensis
KEGG pathway adu04142
Organism: Arachis duranensis (Eukaryotes > Plants > Eudicots > Pea family)
The steps and any description are KEGG's general ones. This genome's genes are matched to them by orthology.
Only part of this genome's gene assignments is listed here.
Class: Cellular Processes > Transport and catabolism

Lysosomes are membrane-delimited organelles in animal cells serving as the cell's main digestive compartment to which all sorts of macromolecules are delivered for degradation. They contain more than 40 hydrolases in an acidic environment (pH of about 5). After synthesis in the ER, lysosomal enzymes are decorated with mannose-6-phosphate residues, which are recognized by mannose-6-phosphate receptors in the trans-Golgi network. They are packaged into clathrin-coated vesicles and are transported to late endosomes. Substances for digestion are acquired by the lysosomes via a series of processes including endocytosis, phagocytosis, and autophagy.

## Genes
- 107467782: putative 1-phosphatidylinositol-3-phosphate 5-kinase FAB1D isoform X1 [K00921; EC 2.7.1.150]
- 107473209: LOW QUALITY PROTEIN: 1-phosphatidylinositol-3-phosphate 5-kinase FAB1B-like [K00921; EC 2.7.1.150]
- 107484224: putative 1-phosphatidylinositol-3-phosphate 5-kinase FAB1C [K00921; EC 2.7.1.150]
- 107495776: 1-phosphatidylinositol-3-phosphate 5-kinase FAB1B [K00921; EC 2.7.1.150]
- 107463675: triacylglycerol lipase 2-like [K01052; EC 3.1.1.13]
- 107467183: triacylglycerol lipase 1 [K01052; EC 3.1.1.13]
- 107482352: triacylglycerol lipase 2 [K01052; EC 3.1.1.13]
- 107494809: triacylglycerol lipase 2-like [K01052; EC 3.1.1.13]
- 107496892: triacylglycerol lipase 2 isoform X1 [K01052; EC 3.1.1.13]
- 107486146: uncharacterized protein LOC107486146 [K01074; EC 3.1.2.22]
- 107487493: uncharacterized protein LOC107487493 [K01074; EC 3.1.2.22]
- 107462903: alpha-N-acetylglucosaminidase [K01205; EC 3.2.1.50]
- 107482792: alpha-N-acetylglucosaminidase [K01205; EC 3.2.1.50]
- 107461844: alpha-L-fucosidase 1 [K01206; EC 3.2.1.51]
- 107466981: alpha-L-fucosidase 1 [K01206; EC 3.2.1.51]
- 127744236: alpha-L-fucosidase 1-like [K01206; EC 3.2.1.51]
- 107492262: cathepsin B-like protease 2 [K01363; EC 3.4.22.1]
- 107457839: pro-cathepsin H [K01366; EC 3.4.22.16]
- 107479122: pro-cathepsin H [K01366; EC 3.4.22.16]
- 107461196: vacuolar-processing enzyme [K01369; EC 3.4.22.34]
- 107487130: legumain [K01369; EC 3.4.22.34]
- 107488211: legumain [K01369; EC 3.4.22.34]
- 107494868: vacuolar-processing enzyme-like [K01369; EC 3.4.22.34]
- 107494888: vacuolar-processing enzyme [K01369; EC 3.4.22.34]
- 107494903: vacuolar-processing enzyme [K01369; EC 3.4.22.34]
- 107495579: vacuolar-processing enzyme [K01369; EC 3.4.22.34]
- 107460057: cysteine proteinase 15A [K01373; EC 3.4.22.41]
- 107468005: LOW QUALITY PROTEIN: probable cysteine protease RD19D [K01373; EC 3.4.22.41]
- 107476641: cysteine protease RD19A [K01373; EC 3.4.22.41]
- 107493029: LOW QUALITY PROTEIN: cysteine proteinase 15A [K01373; EC 3.4.22.41]
- 107495363: probable isoaspartyl peptidase/L-asparaginase 3 isoform X1 [K01444; EC 3.5.1.26]
- 107482513: V-type proton ATPase catalytic subunit A [K02145; EC 7.1.2.2]
- 107486745: V-type H+-transporting ATPase subunit d [K02146]
- 107494708: V-type H+-transporting ATPase subunit C [K02148]
- 107482074: V-type proton ATPase subunit F [K02151]
- 107493163: V-type proton ATPase subunit F [K02151]
- 107463666: V-type proton ATPase subunit G [K02152]
- 107461636: V-type proton ATPase subunit a1 isoform X1 [K02154]
- 107459124: V-type proton ATPase 16 kDa proteolipid subunit isoform X1 [K02155]
- 107476616: V-type proton ATPase 16 kDa proteolipid subunit [K02155]
- 107488047: V-type proton ATPase 16 kDa proteolipid subunit [K02155]
- 107457623: clathrin heavy chain 2 isoform X1 [K04646]
- 107461301: putative chloride channel-like protein CLC-g [K05016]
- 107471571: chloride channel protein CLC-b [K05016]
- 107488530: chloride channel protein CLC-d [K05016]
- 107489733: LOW QUALITY PROTEIN: chloride channel protein CLC-c-like [K05016]
- 107489735: chloride channel protein CLC-c-like isoform X1 [K05016]
- 107488658: LOW QUALITY PROTEIN: serine/threonine-protein kinase TOR-like [K07203; EC 2.7.11.1]
- 107475433: regulatory-associated protein of TOR 1 isoform X1 [K07204]
- 107485189: regulatory-associated protein of TOR 1 [K07204]
- 107459060: ras-related protein Rab7 [K07897; EC 3.6.5.2]
- 107459609: ras-related protein Rab7 [K07897; EC 3.6.5.2]
- 107464068: ras-related protein Rab7 [K07897; EC 3.6.5.2]
- 107467822: ras-related protein Rab7 [K07897; EC 3.6.5.2]
- 107476681: ras-related protein Rab7 [K07897; EC 3.6.5.2]
- 107480375: ras-related protein Rab7 [K07897; EC 3.6.5.2]
- 107484907: ras-related protein Rab7-like [K07897; EC 3.6.5.2]
- 107489318: ras-related protein Rab7-like [K07897; EC 3.6.5.2]
- 107489333: TATA-binding protein-associated factor BTAF1-like [K07897; EC 3.6.5.2]
- 107491482: ras-related protein Rab7 isoform X4 [K07897; EC 3.6.5.2]
- 107457940: ADP-ribosylation factor-like protein 8c [K07955]
- 107467167: ADP-ribosylation factor-like protein 8b [K07955]
- 107487649: ADP-ribosylation factor-like protein 8a [K07955]
- 107468141: target of rapamycin complex subunit LST8-1 [K08266]
- 107461881: vesicle-associated membrane protein 711-like [K08515]
- 107464200: LOW QUALITY PROTEIN: vesicle-associated membrane protein 724-like [K08515]
- 107467339: LOW QUALITY PROTEIN: vesicle-associated membrane protein 727 [K08515]
- 107474365: LOW QUALITY PROTEIN: putative vesicle-associated membrane protein 726 [K08515]
- 107474807: vesicle-associated membrane protein 722 [K08515]
- 107476396: vesicle-associated membrane protein 714 [K08515]
- 107483082: LOW QUALITY PROTEIN: putative vesicle-associated membrane protein 726 [K08515]
- 107484084: vesicle-associated membrane protein 721 [K08515]
- 107496622: vesicle-associated membrane protein 711 [K08515]
- 107464863: uncharacterized protein LOC107464863 [K10532; EC 2.3.1.78]
- 107476345: uncharacterized protein LOC107476345 [K10532; EC 2.3.1.78]
- 107486872: uncharacterized protein LOC107486872 [K10532; EC 2.3.1.78]
- 107492146: uncharacterized protein LOC107492146 isoform X1 [K10532; EC 2.3.1.78]
- 107493605: uncharacterized protein LOC107493605 isoform X1 [K10532; EC 2.3.1.78]
- 107478862: telomere length regulation protein [K11137]
- 107461848: AP-2 complex subunit alpha-1 [K11824]
- 107476439: AP-2 complex subunit alpha-1 [K11824]
- 127744191: AP-2 complex subunit alpha-1-like [K11824]
- 107482972: AP-2 complex subunit mu [K11826]
- 107493253: AP-2 complex subunit sigma [K11827]
- 107461437: LOW QUALITY PROTEIN: beta-galactosidase 17 [K12309; EC 3.2.1.23]
- 107458886: beta-hexosaminidase 2 [K12373; EC 3.2.1.52]
- 107467662: beta-hexosaminidase 1 [K12373; EC 3.2.1.52]
- 107486417: beta-hexosaminidase 1 [K12373; EC 3.2.1.52]
- 107481304: AP-1 complex subunit gamma-2 [K12391]
- 107488865: AP-1 complex subunit gamma-2 [K12391]
- 107477271: beta-adaptin-like protein B [K12392]
- 107481360: AP-1 complex subunit mu-2 [K12393]
- 107494357: AP-1 complex subunit sigma-1 [K12394]
- 107496708: AP-1 complex subunit sigma-2-like [K12394]
- 107478749: AP-3 complex subunit delta [K12396]
- 107457840: LOW QUALITY PROTEIN: AP3-complex subunit beta-A [K12397]
- 107473108: AP-3 complex subunit mu isoform X1 [K12398]
- 107492153: AP-3 complex subunit mu-like [K12398]
- 107469570: AP-3 complex subunit sigma isoform X1 [K12399]
- 107487067: AP-4 complex subunit epsilon [K12400]
- 107459243: AP-4 complex subunit mu [K12402]
- 107493121: AP-4 complex subunit mu isoform X2 [K12402]
- 107490168: AP-4 complex subunit sigma [K12403]
- 107477904: amino acid transporter AVT3B-like [K14209]
- 107487398: amino acid transporter AVT3C [K14209]
- 107492713: amino acid transporter ANT1 [K14209]
- 127747584: amino acid transporter AVT3B-like [K14209]
- 107481609: purple acid phosphatase 17-like [K14379; EC 3.1.3.2]
- 107481949: LOW QUALITY PROTEIN: purple acid phosphatase 4-like [K14379; EC 3.1.3.2]
- 107482050: purple acid phosphatase 7 [K14379; EC 3.1.3.2]
- 107490540: purple acid phosphatase 17-like [K14379; EC 3.1.3.2]
- 107458403: protein NRT1/ PTR FAMILY 8.2-like [K14638]
- 107476518: biogenesis of lysosome-related organelles complex 1 subunit 2 [K16750]
- 107464206: vacuolar protein sorting-associated protein 26A isoform X1 [K18466]
- 107462827: vacuolar protein sorting-associated protein 29 [K18467]
- 107496865: vacuolar protein sorting-associated protein 29 [K18467]
- 107487464: vacuolar protein sorting-associated protein 35A [K18468]
- 107493197: vacuolar protein sorting-associated protein 35B isoform X1 [K18468]
- 107475220: AP-5 complex subunit beta-1 [K19022]
- 107480365: spatacsin [K19026]
- 107463014: zinc finger FYVE domain-containing protein 26 [K19027]
- 107462534: LOW QUALITY PROTEIN: uncharacterized protein LOC107462534 [K19525]
- 107487529: uncharacterized protein LOC107487529 [K19525]
- 107474993: vacuolar protein-sorting-associated protein 11 homolog [K20179]
- 107468810: protein VACUOLELESS1 [K20180]
- 107462141: vacuolar sorting protein 18 [K20181]
- 107467953: vacuolar protein-sorting-associated protein 33 homolog [K20182]
- 107478586: vacuolar protein-sorting-associated protein 33 homolog [K20182]
- 107458926: vacuolar sorting protein 39-like [K20183]
- 107487851: vacuolar sorting protein 39 [K20183]
- 107472269: vacuolar protein sorting-associated protein 41 homolog isoform X1 [K20184]
- 107473854: vacuolar protein sorting-associated protein 41 homolog [K20184]
- 107476448: vacuolar protein sorting-associated protein 41 homolog [K20184]
- 107458154: biogenesis of lysosome-related organelles complex 1 subunit 1 [K20185]
- 107471876: TELO2-interacting protein 1 [K20403]
- 107460804: oxysterol-binding protein-related protein 1C [K20456]
- 107461563: oxysterol-binding protein-related protein 3B-like [K20456]
- 107463350: oxysterol-binding protein-related protein 1C-like [K20456]
- 107468996: oxysterol-binding protein-related protein 1D [K20456]
- 107476837: oxysterol-binding protein-related protein 3C [K20456]
- 107480085: oxysterol-binding protein-related protein 1B-like isoform X1 [K20456]
- 107484699: oxysterol-binding protein-related protein 3A [K20456]
- 107486725: LOW QUALITY PROTEIN: oxysterol-binding protein-related protein 2A [K20456]
- 107469493: LOW QUALITY PROTEIN: uncharacterized protein LOC107469493 [K20818]
- 107483177: beta-amylase 7-like [K20818]
- 107463595: uncharacterized protein LOC107463595 [K24155]
- 127741087: uncharacterized protein LOC127741087 isoform X1 [K24155]
- 107479854: uncharacterized protein LOC107479854 isoform X1 [K24738]
